Molybdopterin biosynthesis in Arthrobacter mobilis

Class: Cofactor biosynthesis. Proteins placed by automatic annotation (unreviewed entries).

Member: molybdopterin molybdotransferase (EC 2.10.1.1). Genes: HGG74_16375 (A0A7X6K6M6)
  adenylyl-molybdopterin + molybdate = Mo-molybdopterin + AMP + H(+) [RHEA:35047]
Member: GTP 3',8-cyclase (EC 4.1.99.22). Genes: moaA (HGG74_16370, A0A7X6K6Z7), moaA (HGG74_20510, A0A7X6K817)
  GTP + AH2 + S-adenosyl-L-methionine = (8S)-3',8-cyclo-7,8-dihydroguanosine 5'-triphosphate + 5'-deoxyadenosine + L-methionine + A + H(+) [RHEA:49576]
Member: cyclic pyranopterin monophosphate synthase (EC 4.6.1.17). Genes: moaC (HGG74_16380, A0A7X6K5S6)
  (8S)-3',8-cyclo-7,8-dihydroguanosine 5'-triphosphate = cyclic pyranopterin phosphate + diphosphate [RHEA:49580]
